Gluconeogenesis in Barrientosiimonas humi

Class: Carbohydrate biosynthesis. Proteins placed by automatic annotation (unreviewed entries).

Member: phosphoenolpyruvate carboxykinase (GTP) (EC 4.1.1.32). Genes: pckG (FB554_3295, A0A542WZH8)
  oxaloacetate + GTP = phosphoenolpyruvate + GDP + CO2 [RHEA:10388]
Member: fructose-bisphosphatase (EC 3.1.3.11). Genes: FB554_0415 (A0A542X926)
  beta-D-fructose 1,6-bisphosphate + H2O = beta-D-fructose 6-phosphate + phosphate [RHEA:11064]
Member: pyruvate, water dikinase (EC 2.7.9.2). Genes: FB554_0343 (A0A542X8R4)
  pyruvate + ATP + H2O = phosphoenolpyruvate + AMP + phosphate + 2 H(+) [RHEA:11364]
Member: triose-phosphate isomerase (EC 5.3.1.1). Genes: tpiA (FB554_1420, A0A542XBR4)
  D-glyceraldehyde 3-phosphate = dihydroxyacetone phosphate [RHEA:18585]
